Organism: Saccharum spontaneum
Source: MapMan bin assignment (PLAZA 5.0)

Bifunctional dehydrogenase and glyoxylate reductase (8):
Sspon.04G0010990-1T, Sspon.04G0025280-2C, Sspon.04G0025280-3D, Sspon.04G0010990-1A, Sspon.04G0010990-2B, Sspon.03G0012810-1A, Sspon.04G0010990-3C, Sspon.03G0012810-1P

MapMan bin: Amino acid metabolism > degradation > gamma-aminobutyrate (GABA) > gamma-hydroxybutyrate formation
Identifier: 4.2.2.3
Parent bin: Amino acid metabolism > degradation > gamma-aminobutyrate (GABA)
Child terms with annotated genes: Amino acid metabolism > degradation > gamma-aminobutyrate (GABA) > gamma-hydroxybutyrate formation > bifunctional gamma-hydroxybutyrate dehydrogenase and glyoxylate reductase (8)
